Purine nucleoside salvage in Paraprevotella xylaniphila YIT 11841

Class: Purine metabolism. Proteins placed by automatic annotation (unreviewed entries).

Other members. Genes: HMPREF9442_02062 (F3QV38)
